Organism: Cytospora chrysosperma. Proteins placed by automatic annotation (unreviewed entries).

Member: succinate-semialdehyde dehydrogenase (NAD(+)) (EC 1.2.1.24); succinate-semialdehyde dehydrogenase [NAD(P)(+)] (EC 1.2.1.16); succinate-semialdehyde dehydrogenase (NADP(+)) (EC 1.2.1.79). Genes: VSDG_03920 (A0A423W7J3)
  succinate semialdehyde + NAD(+) + H2O = succinate + NADH + 2 H(+) [RHEA:13217]
  succinate semialdehyde + NADP(+) + H2O = succinate + NADPH + 2 H(+) [RHEA:13213]

Pathway: 4-aminobutanoate degradation (amino-acid degradation) in Cytospora chrysosperma.
